Organism: Salvia bowleyana
Source: MapMan bin assignment (PLAZA 5.0)

Genes assigned to this bin (2):
- SalBow1G0676
- SalBow1G7885

MapMan bin: RNA biosynthesis > transcriptional regulation > transcription factor (SAP)
Identifier: 15.5.46
Parent bin: RNA biosynthesis > transcriptional regulation
